Pathway: Monobactam biosynthesis - Niallia circulans
KEGG pathway bcir00261
Organism: Niallia circulans (Prokaryotes > Bacteria > Bacilli > Niallia)
Derived from the reference map by orthology, which does not show that the pathway is active here.
Class: Metabolism > Biosynthesis of other secondary metabolites

Reactions
- L-Aspartate => 4-Phospho-L-aspartate. ATP + L-Aspartate <=> ADP + 4-Phospho-L-aspartate (R00480, EC 2.7.2.4). Catalysed by aspartate kinase: C2I06_03760, C2I06_22120, C2I06_11190.
- Sulfate => Adenylyl sulfate. ATP + Sulfate <=> Diphosphate + Adenylyl sulfate (R00529, EC 2.7.7.4). Catalysed by sulfate adenylyltransferase: sat (C2I06_20280).
- Pyruvate + L-Aspartate 4-semialdehyde => (2S,4S)-4-Hydroxy-2,3,4,5-tetrahydrodipicolinate. L-Aspartate 4-semialdehyde + Pyruvate <=> (2S,4S)-4-Hydroxy-2,3,4,5-tetrahydrodipicolinate + H2O (R10147, EC 4.3.3.7). Catalysed by 4-hydroxy-tetrahydrodipicolinate synthase: C2I06_03765, C2I06_20480, dapA (C2I06_01580).
- (2S,4S)-4-Hydroxy-2,3,4,5-tetrahydrodipicolinate => 2,3,4,5-Tetrahydrodipicolinate. 2,3,4,5-Tetrahydrodipicolinate + NAD+ + H2O <=> (2S,4S)-4-Hydroxy-2,3,4,5-tetrahydrodipicolinate + NADH + H+ (R04198, EC 1.17.1.8). Catalysed by 4-hydroxy-tetrahydrodipicolinate reductase: C2I06_08165.
- (2S,4S)-4-Hydroxy-2,3,4,5-tetrahydrodipicolinate => 2,3,4,5-Tetrahydrodipicolinate. 2,3,4,5-Tetrahydrodipicolinate + NADP+ + H2O <=> (2S,4S)-4-Hydroxy-2,3,4,5-tetrahydrodipicolinate + NADPH + H+ (R04199, EC 1.17.1.8). Catalysed by 4-hydroxy-tetrahydrodipicolinate reductase: C2I06_08165.

Other genes on the map
- asd (C2I06_03755): aspartate-semialdehyde dehydrogenase [K00133; EC 1.2.1.11]
